# Cntnap2
Organism: Rattus norvegicus (translated from human by orthology)
Evidence: text mining, prediction, high-throughput screens or automatic expansion of pathway diagrams; not curated as such by hand
Identifier: A0A8I6GH02

Text-mined or predicted regulation:
1. A0A0G2JSI8 regulates transcription of Cntnap2 [HTRIdb, ReMap, DoRothEA confidence D; PMID 20610535]
2. Transcription factors without a cited paper, each regulates transcription of Cntnap2: A0A0G2JXN7, A0A8I6ADX8, A0A8I6AKC1, A6HB98, A6HID6, A6JL60, A6JL80, A6K7B1, Arnt, Ascl1, Atf2, Cebpb, Eomes, Erg, Gata1, Gata2, Hes1, Hoxb7, Lef1, Maff, Mafg, Mef2a, Meis1, Mitf, Ncoa3, Nfe2l1, Nfic, Nme2, Onecut1, Pax8, Pdx1, Pou4f2, Relb, Satb1, Setdb1, Smad1, Sox11, Tcf12, Tcf7, Tead4, Twist1, Znf143 [ReMap, DoRothEA confidence D]; A0A8I5ZMQ8, A6IHU9, Foxa1 [PAZAR, ReMap, DoRothEA confidence B]; A6ILF7, B0BMU5, Bcl11a [HOCOMOCO, ReMap, DoRothEA confidence C]; Egr1, Fos, Hnf4a, Prdm14, Runx1, Spi1, Tal1, Tfap2c, Tp53 [PAZAR, DoRothEA confidence D]; Gata3 [HOCOMOCO, PAZAR, ReMap, DoRothEA confidence B]; Zfp263 [HOCOMOCO, JASPAR, ReMap, DoRothEA confidence C]